CMP-3-deoxy-D-manno-octulosonate biosynthesis in Pseudohoeflea suaedae

Class: Nucleotide-sugar biosynthesis. Proteins placed by automatic annotation (unreviewed entries).

Sub-pathway: CMP-3-deoxy-D-manno-octulosonate from 3-deoxy-D-manno-octulosonate and CTP
Step 1 of 1: 3-deoxy-manno-octulosonate cytidylyltransferase (EC 2.7.7.38). Genes: kdsB (E2A64_02030, A0A4R5PN48)
  3-deoxy-alpha-D-manno-oct-2-ulosonate + CTP = CMP-3-deoxy-beta-D-manno-octulosonate + diphosphate [RHEA:23448]
